Pathway: Steroid biosynthesis - Mustela putorius furo (domestic ferret)
KEGG pathway mpuf00100
Organism: Mustela putorius furo (domestic ferret) (Eukaryotes > Animals > Mammals > Carnivora)
Genes are placed on KEGG's reference pathway by orthology. The organism may not use every step.
Class: Metabolism > Lipid metabolism

Cholesterol biosynthesis, FPP => cholesterol (module M00101, complete in this genome)
(1) trans,trans-Farnesyl diphosphate => Presqualene diphosphate. 2 trans,trans-Farnesyl diphosphate <=> Diphosphate + Presqualene diphosphate (R00702, EC 2.5.1.21). Catalysed by farnesyl-diphosphate farnesyltransferase: FDFT1 (101693986).
(2) Presqualene diphosphate => Squalene. Presqualene diphosphate + NADPH + H+ <=> Diphosphate + Squalene + NADP+ (R02872, EC 2.5.1.21). Catalysed by farnesyl-diphosphate farnesyltransferase: FDFT1.
(3) Squalene => (S)-2,3-Epoxysqualene. Squalene + Oxygen + [Reduced NADPH---hemoprotein reductase] <=> (S)-2,3-Epoxysqualene + [Oxidized NADPH---hemoprotein reductase] + H2O (R02874, EC 1.14.14.17). Catalysed by squalene monooxygenase: SQLE (101685937).
(4) (S)-2,3-Epoxysqualene <=> Lanosterol (R03199, EC 5.4.99.7). Catalysed by lanosterol synthase: LSS (101694228).
(5) Lanosterol => 4,4-Dimethyl-5alpha-cholesta-8,14,24-trien-3beta-ol. Lanosterol + 3 [Reduced NADPH---hemoprotein reductase] + 3 Oxygen <=> 4,4-Dimethyl-5alpha-cholesta-8,14,24-trien-3beta-ol + Formate + 3 [Oxidized NADPH---hemoprotein reductase] + 4 H2O (R05640, EC 1.14.14.154). Catalysed by sterol 14alpha-demethylase: 101671415.
(6) 4,4-Dimethyl-5alpha-cholesta-8,14,24-trien-3beta-ol => 14-Demethyllanosterol. 14-Demethyllanosterol + NADP+ <=> 4,4-Dimethyl-5alpha-cholesta-8,14,24-trien-3beta-ol + NADPH + H+ (R05639, EC 1.3.1.70). Catalysed by Delta14-sterol reductase: TM7SF2 (101693076); Delta14-sterol reductase (lamin-B receptor): LBR (101681647).
(7) 14-Demethyllanosterol => 4alpha-Methylzymosterol-4-carboxylate. 14-Demethyllanosterol + 6 Ferrocytochrome b5 + 3 Oxygen + 6 H+ <=> 4alpha-Methylzymosterol-4-carboxylate + 6 Ferricytochrome b5 + 4 H2O (R07509, EC 1.14.18.9). Catalysed by methylsterol monooxygenase: MSMO1 (101679369).
(8) 4alpha-Methylzymosterol-4-carboxylate => 3-Keto-4-methylzymosterol. 4alpha-Methylzymosterol-4-carboxylate + NADP+ <=> 3-Keto-4-methylzymosterol + NADPH + H+ + CO2 (R07494, EC 1.1.1.170). Catalysed by sterol-4alpha-carboxylate 3-dehydrogenase (decarboxylating): NSDHL (101678660).
(9) 3-Keto-4-methylzymosterol => 4alpha-Methylzymosterol. 3-Keto-4-methylzymosterol + NADPH + H+ <=> 4alpha-Methylzymosterol + NADP+ (R07495, EC 1.1.1.270). Catalysed by 17beta-estradiol 17-dehydrogenase / 3beta-hydroxysteroid 3-dehydrogenase: HSD17B7 (101689203).
(10) 4alpha-Methylzymosterol => 4alpha-Carboxy-5alpha-cholesta-8,24-dien-3beta-ol. 4alpha-Methylzymosterol + 6 Ferrocytochrome b5 + 3 Oxygen + 6 H+ <=> 4alpha-Carboxy-5alpha-cholesta-8,24-dien-3beta-ol + 6 Ferricytochrome b5 + 4 H2O (R12403, EC 1.14.18.9). Catalysed by methylsterol monooxygenase: MSMO1.
(11) 4alpha-Carboxy-5alpha-cholesta-8,24-dien-3beta-ol => Zymosterone. 4alpha-Carboxy-5alpha-cholesta-8,24-dien-3beta-ol + NADP+ <=> Zymosterone + NADPH + H+ + CO2 (R12404, EC 1.1.1.170). Catalysed by sterol-4alpha-carboxylate 3-dehydrogenase (decarboxylating): NSDHL.
(12) Zymosterone => Zymosterol. Zymosterone + NADPH + H+ <=> Zymosterol + NADP+ (R12405, EC 1.1.1.270). Catalysed by 17beta-estradiol 17-dehydrogenase / 3beta-hydroxysteroid 3-dehydrogenase: HSD17B7.
(13) Zymosterol <=> 5alpha-Cholest-8-en-3beta-ol. Zymosterol + NADPH + H+ <=> 5alpha-Cholest-8-en-3beta-ol + NADP+ (R07498, EC 1.3.1.72). Catalysed by Delta24-sterol reductase: DHCR24 (101672112).
(14) 5alpha-Cholest-8-en-3beta-ol => Lathosterol. Lathosterol <=> 5alpha-Cholest-8-en-3beta-ol (R03353, EC 5.3.3.5). Catalysed by cholestenol Delta-isomerase: EBP (101671225).
(15) Lathosterol => 7-Dehydrocholesterol. Lathosterol + 2 Ferrocytochrome b5 + Oxygen + 2 H+ <=> 7-Dehydrocholesterol + 2 Ferricytochrome b5 + 2 H2O (R07215, EC 1.14.19.20). Catalysed by Delta7-sterol 5-desaturase: SC5D (101683752).
(16) 7-Dehydrocholesterol => Cholesterol. Cholesterol + NAD+ <=> 7-Dehydrocholesterol + NADH + H+ (R01451, EC 1.3.1.21). Catalysed by 7-dehydrocholesterol reductase: DHCR7 (101675119). Alternatively: Cholesterol + NADP+ <=> 7-Dehydrocholesterol + NADPH + H+ (R01456, EC 1.3.1.21). Catalysed by 7-dehydrocholesterol reductase: DHCR7.

Cholecalciferol biosynthesis (module M00103, complete in this genome)
(1) 7-Dehydrocholesterol => Vitamin D3. 7-Dehydrocholesterol + hn <=> Vitamin D3 (R03311). Non-enzymatic.
(2) Vitamin D3 => Calcidiol. Calcidiol + [Oxidized NADPH---hemoprotein reductase] + H2O <=> Vitamin D3 + [Reduced NADPH---hemoprotein reductase] + Oxygen (R03611, EC 1.14.14.24). Catalysed by vitamin D 25-hydroxylase: 101694301.
(3) Calcidiol => Calcitriol. Calcidiol + 2 Reduced adrenal ferredoxin + 2 H+ + Oxygen <=> Calcitriol + Oxidized adrenal ferredoxin + H2O (R03610, EC 1.14.15.18). Catalysed by calcidiol 1-monooxygenase (25-hydroxyvitamin D3 1alpha-hydroxylase): 101674682.

Further reactions
* Obtusifoliol => 4alpha-Methyl-5alpha-ergosta-8,14,24(28)-trien-3beta-ol. Obtusifoliol + 3 [Reduced NADPH---hemoprotein reductase] + 3 Oxygen <=> 4alpha-Methyl-5alpha-ergosta-8,14,24(28)-trien-3beta-ol + Formate + 3 [Oxidized NADPH---hemoprotein reductase] + 4 H2O (R05731, EC 1.14.14.154). Catalysed by sterol 14alpha-demethylase: 101671415.
* 4alpha-Methyl-5alpha-ergosta-8,14,24(28)-trien-3beta-ol => 4alpha-Methylfecosterol. 4alpha-Methyl-5alpha-ergosta-8,14,24(28)-trien-3beta-ol + NADPH + H+ <=> 4alpha-Methylfecosterol + NADP+ (R07483, EC 1.3.1.70). Catalysed by Delta14-sterol reductase: TM7SF2.
* 4alpha-Methylfecosterol <=> 24-Methylenelophenol (R07484, EC 5.3.3.5). Catalysed by cholestenol Delta-isomerase: EBP.
* Delta7-Avenasterol => 5-Dehydroavenasterol. Delta7-Avenasterol + 2 Ferrocytochrome b5 + Oxygen + 2 H+ <=> 5-Dehydroavenasterol + 2 Ferricytochrome b5 + 2 H2O (R07486, EC 1.14.19.20). Catalysed by Delta7-sterol 5-desaturase: SC5D.
* 5-Dehydroavenasterol <=> Isofucosterol (R07487, EC 1.3.1.21). Catalysed by 7-dehydrocholesterol reductase: DHCR7.
* Isofucosterol => beta-Sitosterol. Isofucosterol + NADPH + H+ <=> beta-Sitosterol + NADP+ (R07488, EC 1.3.1.-). Catalysed by Delta24-sterol reductase: DHCR24.
* Episterol => 5-Dehydroepisterol. Episterol + 2 Ferrocytochrome b5 + Oxygen + 2 H+ <=> 5-Dehydroepisterol + 2 Ferricytochrome b5 + 2 H2O (R07491, EC 1.14.19.20). Catalysed by Delta7-sterol 5-desaturase: SC5D.
* 5-Dehydroepisterol <=> 24-Methylenecholesterol (R07492, EC 1.3.1.21). Catalysed by 7-dehydrocholesterol reductase: DHCR7.
* 24-Methylenecholesterol => Campesterol. 24-Methylenecholesterol + NADPH + H+ <=> Campesterol + NADP+ (R07493, EC 1.3.1.-). Catalysed by Delta24-sterol reductase: DHCR24.
* Episterol => 5,7,24(28)-Ergostatrienol. Episterol + 2 Ferrocytochrome b5 + Oxygen + 2 H+ <=> 5,7,24(28)-Ergostatrienol + 2 Ferricytochrome b5 + 2 H2O (R07505). Catalysed by Delta7-sterol 5-desaturase: SC5D.
* 24-Methylenecholesterol => 24-epi-Campesterol. 24-Methylenecholesterol + NADPH + H+ <=> 24-epi-Campesterol + NADP+ (R11096, EC 1.3.1.-). Catalysed by Delta24-sterol reductase: DHCR24.
* Lanosterol <=> 24,25-Dihydrolanosterol. Lanosterol + NADPH + H+ <=> 24,25-Dihydrolanosterol + NADP+ (R03689, EC 1.3.1.72). Catalysed by Delta24-sterol reductase: DHCR24.
* Lanosterol => 4,4-Dimethyl-5alpha-cholesta-8,14,24-trien-3beta-ol. Lanosterol + 6 Reduced ferredoxin + 6 H+ + 3 Oxygen <=> 4,4-Dimethyl-5alpha-cholesta-8,14,24-trien-3beta-ol + Formate + 6 Oxidized ferredoxin + 4 H2O (R12323, EC 1.14.15.36). Catalysed by sterol 14alpha-demethylase: 101671415.
* 14-Demethyllanosterol <=> 4,4-Dimethyl-5alpha-cholesta-8-en-3beta-ol. 14-Demethyllanosterol + NADPH + H+ <=> 4,4-Dimethyl-5alpha-cholesta-8-en-3beta-ol + NADP+ (R07499, EC 1.3.1.72). Catalysed by Delta24-sterol reductase: DHCR24.
* Zymosterol <=> 5alpha-Cholesta-7,24-dien-3beta-ol (R04804, EC 5.3.3.5). Catalysed by cholestenol Delta-isomerase: EBP.
* 7-Dehydrodesmosterol <=> 7-Dehydrocholesterol. 7-Dehydrodesmosterol + NADPH + H+ <=> 7-Dehydrocholesterol + NADP+ (R07507, EC 1.3.1.72). Catalysed by Delta24-sterol reductase: DHCR24.
* Lathosterol <=> 5alpha-Cholesta-7,24-dien-3beta-ol. Lathosterol + NADP+ <=> 5alpha-Cholesta-7,24-dien-3beta-ol + NADPH + H+ (R05703, EC 1.3.1.72). Catalysed by Delta24-sterol reductase: DHCR24.
* Cholesterol <=> Desmosterol. Cholesterol + NADP+ <=> Desmosterol + H+ + NADPH (R01457, EC 1.3.1.72). Catalysed by Delta24-sterol reductase: DHCR24.
* Cholesterol <=> Cholesterol ester. Acyl-CoA + Cholesterol <=> CoA + Cholesterol ester (R01461, EC 2.3.1.26). Catalysed by sterol O-acyltransferase: SOAT2 (101687685), SOAT1 (101693044).
* Cholesterol ester => Cholesterol. Cholesterol ester + H2O <=> Cholesterol + Fatty acid (R01462, EC 3.1.1.13). Catalysed by lysosomal acid lipase/cholesteryl ester hydrolase: LIPA (101677401); bile salt-stimulated lipase: CEL (101674330).
* Calcidiol => Secalciferol. Calcidiol + 2 Reduced adrenal ferredoxin + 2 H+ + Oxygen <=> Secalciferol + 2 Oxidized adrenal ferredoxin + H2O (R09516, EC 1.14.15.16). Catalysed by vitamin D3 24-hydroxylase: 101678691.
* Calcitriol => Calcitetrol. Calcitriol + 2 Reduced adrenal ferredoxin + 2 H+ + Oxygen <=> Calcitetrol + 2 Oxidized adrenal ferredoxin + H2O (R09515, EC 1.14.15.16). Catalysed by vitamin D3 24-hydroxylase: 101678691.

Modules complete in this genome
* Cholecalciferol biosynthesis (M00103)
* Cholesterol biosynthesis, FPP => cholesterol (M00101)
